A KEGG organism pathway
Organism: Candidatus Gromoviella agglomerans (Prokaryotes > Bacteria > Alphaproteobacteria > Gromoviella)
Genes are placed on KEGG's reference pathway by orthology. The organism may not use every step.

## Reactions
  Thiamin diphosphate => Thiamin triphosphate. Thiamin diphosphate + ADP <=> Thiamin triphosphate + AMP (R11319, EC 2.7.4.3). Catalysed by adenylate kinase: Gromo_00496.
  [Enzyme]-cysteine + L-Cysteine => [Enzyme]-S-sulfanylcysteine. [Enzyme]-cysteine + L-Cysteine <=> [Enzyme]-S-sulfanylcysteine + L-Alanine (R07460, EC 2.8.1.7). Catalysed by cysteine desulfurase: Gromo_00430, Gromo_00431.

The pathway described above: Thiamine metabolism - Candidatus Gromoviella agglomerans
KEGG pathway gagg00730
Class: Metabolism > Metabolism of cofactors and vitamins
